Organism: Actinomadura luteofluorescens. Proteins placed by automatic annotation (unreviewed entries).

Other members. Genes: BJY14_005583 (A0A7Y9JI40)

Pathway: N-acetylneuraminate metabolism (amino-sugar metabolism) in Actinomadura luteofluorescens.
